Organism: Brassica napus
Source: MapMan bin assignment (PLAZA 5.0)

Genes assigned to this bin (8):
A06p11700, A07p45210, A08p31520, A09p61260, C05p13850, C06p54050, C08p17270, C08p44820

MapMan bin: Multi-process regulation > pyrophosphate homeostasis > proton-translocating pyrophosphatase (VHP1)
Identifier: 27.6.3
Parent bin: Multi-process regulation > pyrophosphate homeostasis
